# Sulfur relay system - Acidianus sulfidivorans
KEGG pathway asul04122
Organism: Acidianus sulfidivorans (Prokaryotes > Archaea > Thermoproteota > Acidianus)
Genes are placed on KEGG's reference pathway by orthology. The organism may not use every step.
Only part of this genome's gene assignments is listed here.
Class: Genetic Information Processing > Folding, sorting and degradation

## Interactions and regulation (reference wiring, genes placed by orthology)
  DFR86_03165 [moaX] activates DFR86_03165 [moaX].

## Genes
  thiI (DFR86_01915): tRNA 4-thiouridine(8) synthase ThiI [K03151; EC 2.8.1.4]
  moaC (DFR86_05325): cyclic pyranopterin monophosphate synthase MoaC [K03637; EC 4.6.1.17]
  DFR86_02010: molybdenum cofactor biosynthesis protein [K03638; EC 2.7.7.75]
  moaA (DFR86_09155): GTP 3',8-cyclase MoaA [K03639; EC 4.1.99.22]
  DFR86_03165: MoaD family protein [K21142; EC 2.8.1.12]
